L-histidine biosynthesis in Paenibacillus validus

Class: Amino-acid biosynthesis. Proteins placed by automatic annotation (unreviewed entries).

Sub-pathway: L-histidine from 5-phospho-alpha-D-ribose 1-diphosphate
Step 1 of 9: ATP phosphoribosyltransferase (EC 2.4.2.17). Genes: hisG (GNP93_11825, A0A7X3CT41)
  1-(5-phospho-beta-D-ribosyl)-ATP + diphosphate = 5-phospho-alpha-D-ribose 1-diphosphate + ATP [RHEA:18473]
Step 3 of 9: phosphoribosyl-AMP cyclohydrolase (EC 3.5.4.19); phosphoribosyl-ATP diphosphatase (EC 3.6.1.31). Genes: hisI (GNP93_11795, A0A7X2ZBR5)
  1-(5-phospho-beta-D-ribosyl)-5'-AMP + H2O = 1-(5-phospho-beta-D-ribosyl)-5-[(5-phospho-beta-D-ribosylamino)methylideneamino]imidazole-4-carboxamide [RHEA:20049]
  1-(5-phospho-beta-D-ribosyl)-ATP + H2O = 1-(5-phospho-beta-D-ribosyl)-5'-AMP + diphosphate + H(+) [RHEA:22828]
Step 4 of 9: 1-(5-phosphoribosyl)-5-[(5-phosphoribosylamino)methylideneamino]imidazole-4-carboxamide isomerase (EC 5.3.1.16). Genes: hisA (GNP93_11805, A0A7X3CSI3)
  1-(5-phospho-beta-D-ribosyl)-5-[(5-phospho-beta-D-ribosylamino)methylideneamino]imidazole-4-carboxamide = 5-[(5-phospho-1-deoxy-D-ribulos-1-ylimino)methylamino]-1-(5-phospho-beta-D-ribosyl)imidazole-4-carboxamide [RHEA:15469]
Step 5 of 9: imidazole glycerol-phosphate synthase (EC 4.3.2.10). Genes: hisF (GNP93_11800, A0A7X2ZAQ0)
  5-[(5-phospho-1-deoxy-D-ribulos-1-ylimino)methylamino]-1-(5-phospho-beta-D-ribosyl)imidazole-4-carboxamide + L-glutamine = D-erythro-1-(imidazol-4-yl)glycerol 3-phosphate + 5-amino-1-(5-phospho-beta-D-ribosyl)imidazole-4-carboxamide + L-glutamate + H(+) [RHEA:24793]
Step 5 of 9: imidazole glycerol-phosphate synthase (EC 4.3.2.10); glutaminase (EC 3.5.1.2). Genes: hisH (GNP93_11810, A0A7X2ZBW2)
  5-[(5-phospho-1-deoxy-D-ribulos-1-ylimino)methylamino]-1-(5-phospho-beta-D-ribosyl)imidazole-4-carboxamide + L-glutamine = D-erythro-1-(imidazol-4-yl)glycerol 3-phosphate + 5-amino-1-(5-phospho-beta-D-ribosyl)imidazole-4-carboxamide + L-glutamate + H(+) [RHEA:24793]
  L-glutamine + H2O = L-glutamate + NH4(+) [RHEA:15889]
Step 6 of 9: imidazoleglycerol-phosphate dehydratase (EC 4.2.1.19). Genes: hisB (GNP93_11815, A0A7X3CTT2)
  D-erythro-1-(imidazol-4-yl)glycerol 3-phosphate = 3-(imidazol-4-yl)-2-oxopropyl phosphate + H2O [RHEA:11040]
Step 7 of 9: histidinol-phosphate transaminase (EC 2.6.1.9). Genes: hisC (GNP93_15495, A0A7X2ZDD5), hisC (GNP93_13755, A0A7X3CSV7)
  L-histidinol phosphate + 2-oxoglutarate = 3-(imidazol-4-yl)-2-oxopropyl phosphate + L-glutamate [RHEA:23744]
Step 8 of 9: histidinol-phosphatase (EC 3.1.3.15). Genes: hisJ (GNP93_11790, A0A7X2ZAK0), GNP93_22665 (A0A7X2ZEM6)
  L-histidinol phosphate + H2O = L-histidinol + phosphate [RHEA:14465]
Step 9 of 9: histidinol dehydrogenase (EC 1.1.1.23). Genes: hisD (GNP93_11820, A0A7X3CS31)
  L-histidinol + 2 NAD(+) + H2O = L-histidine + 2 NADH + 3 H(+) [RHEA:20641]

Not placed at a step:
Other members. Genes: hisZ (GNP93_11830, A0A7X3CTR4)
